ECM-receptor interaction - Cryptotermes secundus (drywood termite)
KEGG pathway csec04512
Organism: Cryptotermes secundus (drywood termite) (Eukaryotes > Animals > Insects > other Insecta)
The steps and any description are KEGG's general ones. This genome's genes are matched to them by orthology.
Class: Environmental Information Processing > Signaling molecules and interaction

[Interactions and regulation (reference wiring, genes placed by orthology)]
Col4a1 group (Col4a1, 111871217 [COL2A], 111866205 [COL4A], 111868426 [COL4A], 111861345 [COL9A]) activates mys.
LanB2 group (LanB2, LanB1, wb, LanA) activates mys.
Col4a1 group activates mys.
LanB2 group activates mys.
LanB2 group activates mys.
Tsp activates mys.
Col4a1 group activates mys.
Col4a1 group activates the complex of 111870474 [ITGA9] + mys.
LanB2 group activates the complex of 111870474 [ITGA9] + mys.
LanB2 group activates 111869665 [SV2]/111874317 [SV2]/111874440 [SV2].
Col4a1 group activates mys.
Col4a1 group activates mys.
LanB2 group activates mys.
LanB2 group activates Dg.
111868839 [AGRN] activates Dg.
LanB2 group activates mys.
111862704 [HMMR] is linked to Hyaluronic acid via Hyaluronic acid.

[Genes]
111871217: collagen alpha-1(I) chain isoform X1 [K19719]
111866205: collagen alpha-2(IV) chain isoform X1 [K06237]
Col4a1 (111868424): collagen alpha-2(IV) chain [K06237]
111868426: collagen alpha-1(IV) chain [K06237]
111861345: collagen alpha-1(IX) chain isoform X2 [K08131]
wb (111871913): laminin subunit alpha-1 [K05637]
LanA (111870868): laminin subunit alpha [K06240]
LanB1 (111868186): laminin subunit beta-1 isoform X1 [K05636]
LanB2 (111861803): laminin subunit gamma-1 isoform X1 [K05635]
Tsp (111873268): cartilage oligomeric matrix protein [K04659]
111868839: agrin isoform X1 [K06254]
111870474: integrin alpha-9 isoform X1 [K06585]
mys (111874664): integrin beta-PS isoform X1 [K05719]
111869665: synaptic vesicle glycoprotein 2B [K06258]
111874317: synaptic vesicle glycoprotein 2B isoform X1 [K06258]
111874440: synaptic vesicle glycoprotein 2A-like [K06258]
Dg (111868951): dystroglycan isoform X1 [K06265]
111862704: hyaluronan mediated motility receptor [K06267]
